L-arginine biosynthesis in Myxococcus xanthus DK 1622

Class: Amino-acid biosynthesis. Proteins placed by automatic annotation (unreviewed entries).

Sub-pathway: N(2)-acetyl-L-ornithine from L-glutamate
Step 3 of 4: N-acetyl-gamma-glutamyl-phosphate reductase (EC 1.2.1.38). Genes: argC (MXAN_5110, Q1D259)
  N-acetyl-L-glutamate 5-semialdehyde + phosphate + NADP(+) = N-acetyl-L-glutamyl 5-phosphate + NADPH + H(+) [RHEA:21588]
Step 4 of 4: acetylornithine transaminase (EC 2.6.1.11). Genes: argD (MXAN_3014, Q1D800)
  N(2)-acetyl-L-ornithine + 2-oxoglutarate = N-acetyl-L-glutamate 5-semialdehyde + L-glutamate [RHEA:18049]

Sub-pathway: carbamoyl phosphate from bicarbonate
Step 1 of 1: carbamoyl-phosphate synthase (glutamine-hydrolyzing) (EC 6.3.5.5). Genes: carA (MXAN_3512, Q1D6L7)
  hydrogencarbonate + L-glutamine + 2 ATP + H2O = carbamoyl phosphate + L-glutamate + 2 ADP + phosphate + 2 H(+) [RHEA:18633]
  L-glutamine + H2O = L-glutamate + NH4(+) [RHEA:15889]

Sub-pathway: L-arginine from L-ornithine and carbamoyl phosphate
Step 3 of 3: argininosuccinate lyase (EC 4.3.2.1). Genes: argH (MXAN_5107, Q1D262)
  2-(N(omega)-L-arginino)succinate = fumarate + L-arginine [RHEA:24020]

Not placed at a step:
Member: N-succinylornithine carbamoyltransferase (EC 2.1.3.11). Genes: argF (MXAN_5104, Q1D265)
  N(2)-succinyl-L-ornithine + carbamoyl phosphate = N(2)-succinyl-L-citrulline + phosphate + H(+) [RHEA:25884]
Other members. Genes: argG (MXAN_5108, Q1D261), argR (MXAN_5103, Q1D266)
